FMN biosynthesis in Anaerovibrio slackiae

Class: Cofactor biosynthesis. Proteins placed by automatic annotation (unreviewed entries).

Sub-pathway: FMN from riboflavin (ATP route)
Step 1 of 1: riboflavin kinase (EC 2.7.1.26); FAD synthase (EC 2.7.7.2). Genes: FYJ84_09195 (A0A6I2UHK7)
  riboflavin + ATP = FMN + ADP + H(+) [RHEA:14357]
  FMN + ATP + H(+) = FAD + diphosphate [RHEA:17237]
